Organism: Pseudomonas abietaniphila. Proteins placed by automatic annotation (unreviewed entries).

Member: pyruvate, water dikinase (EC 2.7.9.2). Genes: SAMN05216605_101445 (A0A1G7SIC5)
  pyruvate + ATP + H2O = phosphoenolpyruvate + AMP + phosphate + 2 H(+) [RHEA:11364]
Member: glucose-6-phosphate isomerase (EC 5.3.1.9). Genes: pgi (SAMN05216605_1306, A0A1G8TR21)
  alpha-D-glucose 6-phosphate = beta-D-fructose 6-phosphate [RHEA:11816]
Member: triose-phosphate isomerase (EC 5.3.1.1). Genes: tpiA (SAMN05216605_114110, A0A1G8LDF7)
  D-glyceraldehyde 3-phosphate = dihydroxyacetone phosphate [RHEA:18585]
Member: phosphoenolpyruvate carboxykinase (ATP) (EC 4.1.1.49). Genes: pckA (SAMN05216605_12017, A0A1G8Q4Y5)
  oxaloacetate + ATP = phosphoenolpyruvate + ADP + CO2 [RHEA:18617]

Pathway: gluconeogenesis (carbohydrate biosynthesis) in Pseudomonas abietaniphila.
